Tetrahydrofolate biosynthesis in Cephaloticoccus primus

Class: Cofactor biosynthesis. Proteins placed by automatic annotation (unreviewed entries).

Sub-pathway: 5,6,7,8-tetrahydrofolate from 7,8-dihydrofolate
Step 1 of 1: dihydrofolate reductase (EC 1.5.1.3). Genes: AXK11_03105 (A0A139SQV9)
  (6S)-5,6,7,8-tetrahydrofolate + NADP(+) = 7,8-dihydrofolate + NADPH + H(+) [RHEA:15009]
